Protein lipoylation via endogenous pathway in Rhizobium chutanense

Class: Protein modification. Proteins placed by automatic annotation (unreviewed entries).

Sub-pathway: protein N(6)-(lipoyl)lysine from octanoyl-[acyl-carrier-protein]
Step 1 of 2: lipoyl(octanoyl) transferase (EC 2.3.1.181). Genes: lipB (CO666_14245, A0A2A6JC66)
  octanoyl-[ACP] + L-lysyl-[protein] = N(6)-octanoyl-L-lysyl-[protein] + holo-[ACP] + H(+) [RHEA:17665]
Step 2 of 2: lipoyl synthase (EC 2.8.1.8). Genes: lipA (CO666_22475, A0A2A6J6Q0), lipA (CO666_11630, A0A2A6JEB2)
  [[Fe-S] cluster scaffold protein carrying a second [4Fe-4S](2+) cluster] + N(6)-octanoyl-L-lysyl-[protein] + 2 oxidized [2Fe-2S]-[ferredoxin] + 2 S-adenosyl-L-methionine + 4 H(+) = [[Fe-S] cluster scaffold protein] + N(6)-[(R)-dihydrolipoyl]-L-lysyl-[protein] + 4 Fe(3+) + 2 hydrogen sulfide + 2 5'-deoxyadenosine + 2 L-methionine + 2 reduced [2Fe-2S]-[ferredoxin] [RHEA:16585]
